One subsystem of AGORA2 Brachyspira aalborgi PC3714II, a genome-scale metabolic model of Brachyspira aalborgi PC3714II, version 2.01: 12 reactions and 13 genes.

1. D-Fructose 1-Phosphate D-Glyceraldehyde-3-Phosphate-Lyase, EC 4.1.2.13
   D-Fructose 1-phosphate <-> Dihydroxyacetone phosphate + D-Glyceraldehyde  (cytosol)
   Genes: Brachyspira_aalborgi_PC3714II__.RAST.CDS.195 or Brachyspira_aalborgi_PC3714II__.RAST.CDS.1882
   Rhea 30854; KEGG R02568; MetaNetX MNXR99460

2. L-fuculose 1-phosphate aldolase, EC 4.1.2.17
   L-Fuculose 1-phosphate <-> Dihydroxyacetone phosphate + (S)-lactaldehyde  (cytosol)
   Genes: Brachyspira_aalborgi_PC3714II__.RAST.CDS.1870
   MetaNetX MNXR82812

3. L-fucose isomerase, EC 5.3.1.25
   L-fucose <-> L-fuculose  (cytosol)
   Genes: Brachyspira_aalborgi_PC3714II__.RAST.CDS.1865
   MetaNetX MNXR2192

4. Hexokinase (D-Mannose:ATP), EC 2.7.1.1, 2.7.1.7
   ATP + D-Mannose -> ADP + H+ + D-Mannose 6-phosphate  (cytosol)
   Rhea 11031; KEGG R01326; MetaNetX MNXR95795

5. Mannose-6-Phosphate Isomerase, EC 5.3.1.8
   D-Mannose 6-phosphate <-> D-Fructose 6-phosphate  (cytosol)
   Genes: Brachyspira_aalborgi_PC3714II__.RAST.CDS.1358 or Brachyspira_aalborgi_PC3714II__.RAST.CDS.1477
   KEGG R01819; MetaNetX MNXR101382

6. Phosphomannomutase, EC 5.4.2.8
   D-Mannose 1-phosphate <-> D-Mannose 6-phosphate  (cytosol)
   Genes: Brachyspira_aalborgi_PC3714II__.RAST.CDS.881
   Rhea 11143; KEGG R01818; MetaNetX MNXR101729

7. Hexokinase (D-Fructose:ATP), EC 2.7.1.1, 2.7.1.4
   ATP + D-Fructose -> ADP + D-Fructose 6-phosphate + H+  (cytosol)
   Genes: Brachyspira_aalborgi_PC3714II__.RAST.CDS.1468
   KEGG R00867; MetaNetX MNXR100614

8. Mannose-1-Phosphate Guanylyltransferase (GDP), EC 2.7.7.22
   GDP + H+ + D-Mannose 1-phosphate -> GDP-alpha-D-mannose(2-) + phosphate  (cytosol)
   Genes: Brachyspira_aalborgi_PC3714II__.RAST.CDS.1631
   Rhea 12908; KEGG R00883; MetaNetX MNXR101376

9. GDP-D-Mannose Dehydratase, EC 4.2.1.47
   GDP-alpha-D-mannose(2-) -> GDP-4-dehydro-6-deoxy-alpha-D-mannose(2-) + H2O  (cytosol)
   Genes: Brachyspira_aalborgi_PC3714II__.RAST.CDS.1101
   Rhea 23823; KEGG R00888; MetaNetX MNXR100377

10. GDP-L-Fucose Synthase, EC 1.1.1.271
   GDP-4-dehydro-6-deoxy-alpha-D-mannose(2-) + H+ + NADPH -> GDP-L-fucose(2-) + NADP+  (cytosol)
   Genes: Brachyspira_aalborgi_PC3714II__.RAST.CDS.1102
   Rhea 18888; KEGG R05692; MetaNetX MNXR100108

11. Alpha-galactosidase (EC 3.2.1.22)
   H2O + mannotriose (beta-1,4) <-> D-Galactose + Melibiose  (cytosol)
   Genes: Brachyspira_aalborgi_PC3714II__.RAST.CDS.1935
   MetaNetX MNXR79744

12. rhamnulokinase, EC 2.7.1.5
   ATP + L-Rhamnulose -> ADP + H+ + L-Rhamnulose 1-phosphate  (cytosol)
   Genes: Brachyspira_aalborgi_PC3714II__.RAST.CDS.1869
   MetaNetX MNXR4631

Subsystem: Fructose and mannose metabolism